L-phenylalanine biosynthesis in Burkholderia mayonis

Class: Amino-acid biosynthesis. Proteins placed by automatic annotation (unreviewed entries).

Sub-pathway: phenylpyruvate from prephenate
Step 1 of 1: prephenate dehydratase (EC 4.2.1.51); chorismate mutase (EC 5.4.99.5). Genes: WS70_12640 (A0A1B4FFU0)
  prephenate + H(+) = 3-phenylpyruvate + CO2 + H2O [RHEA:21648]
  chorismate = prephenate [RHEA:13897]
